# Protein homeostasis > ubiquitin-proteasome system > N-degron pathways > Arg/N-degron pathway > Arg/N-recognin activities > type-I-residues E3 ubiquitin ligase (PRT6)

Organism: Daucus carota
Source: MapMan bin assignment (PLAZA 5.0)

Genes assigned to this bin (1):
- DCAR_009228

Identifier: 19.2.1.2.2.1
Parent bin: Protein homeostasis > ubiquitin-proteasome system > N-degron pathways > Arg/N-degron pathway > Arg/N-recognin activities
